Organism: Acetobacter pomorum. Proteins placed by automatic annotation (unreviewed entries).

Sub-pathway: CDP-diacylglycerol from sn-glycerol 3-phosphate
Step 3 of 3: phosphatidate cytidylyltransferase (EC 2.7.7.41). Genes: CSR02_06670 (A0A2G4RCN8)
  a 1,2-diacyl-sn-glycero-3-phosphate + CTP + H(+) = a CDP-1,2-diacyl-sn-glycerol + diphosphate [RHEA:16229]

Pathway: CDP-diacylglycerol biosynthesis (phospholipid metabolism) in Acetobacter pomorum.
